Organism: Streptomyces antimycoticus. Proteins placed by automatic annotation (unreviewed entries).

Other members. Genes: SANT12839_054610 (A0A4D4KEK9)

Pathway: L-phenylalanine degradation (amino-acid degradation) in Streptomyces antimycoticus.
